Dekkera_bruxellensis (Yeast-Species-GEMs, originalModels): Synthesis and degradation of ketone bodies
Organism: Brettanomyces bruxellensis
4 reactions and 2 genes.

reaction | equation | compartment | EC | gene rule | PMID
acetyl-CoA C-acetyltransferase | 2 acetyl-CoA <=> acetoacetyl-CoA + CoA | cytoplasm | 2.3.1.9 | ERG10 | -
hydroxymethylglutaryl CoA synthase | acetoacetyl-CoA + acetyl-CoA + H2O => 3-hydroxy-3-methylglutaryl-CoA + CoA + H+ | cytoplasm | 2.3.3.10 | ERG13 | -
acetyl-CoA C-acetyltransferase | 2 acetyl-CoA <=> acetoacetyl-CoA + CoA | mitochondrion | 2.3.1.9 | ERG10 | -
hydroxymethylglutaryl CoA synthase | acetoacetyl-CoA + acetyl-CoA + H2O => 3-hydroxy-3-methylglutaryl-CoA + CoA + H+ | mitochondrion | 2.3.3.10 | ERG13 | -